A KEGG organism pathway
Organism: Dinoponera quadriceps (Eukaryotes > Animals > Insects > Hymenoptera)
Derived from the reference map by orthology, which does not show that the pathway is active here.

[Reaction sequence 1 (genes listed for only part of it)]
Step 1: UDP-glucose <=> UDP-glucuronate. UDP-glucose + H2O + 2 NAD+ <=> UDP-glucuronate + 2 NADH + 2 H+ (R00286, EC 1.1.1.22). Catalysed by UDPglucose 6-dehydrogenase: sgl (106742639).
Step 2: UDP-glucuronate <=> beta-D-Glucuronoside. UDP-glucuronate + ROH <=> UDP + beta-D-Glucuronoside (R01383, EC 2.4.1.17). Catalysed by glucuronosyltransferase: 106748436, 106748351, 106748363, 106748388, 106747134, 106746262, 106750092, 106744742, 106748067, Ugt301D1 (106741018), 106748128, 106751421, 106747107, 106747115, 106747891, 106748314, 106752130.
Step 3: beta-D-Glucuronoside => D-Glucuronate. H2O + beta-D-Glucuronoside <=> D-Glucuronate + Alcohol (R01478, EC 3.2.1.31). Catalysed by beta-glucuronidase: 106744140.
Step 4: D-Glucuronate <=> L-Gulonate. L-Gulonate + NADP+ <=> D-Glucuronate + NADPH + H+ (R01481, EC 1.1.1.2). Catalysed by alcohol dehydrogenase (NADP+): 106752210, 106752211.
Step 5: L-Gulonate <=> 3-Dehydro-L-gulonate. L-Gulonate + NAD+ <=> 3-Dehydro-L-gulonate + NADH + H+ (R02640, EC 1.1.1.45). Catalysed by L-gulonate 3-dehydrogenase: Had1 (106741081).
Step 6: 3-Dehydro-L-gulonate <=> L-Xylulose. Reaction R01905. No gene is listed for this step.
Step 7: L-Xylulose <=> Xylitol. Reaction R01904. No gene is listed for this step.
Step 8: Xylitol <=> D-Xylulose. Xylitol + NAD+ <=> D-Xylulose + NADH + H+ (R01896, EC 1.1.1.14). Catalysed by L-iditol 2-dehydrogenase: 106746821.
Step 9: D-Xylulose <=> D-Xylulose 5-phosphate. ATP + D-Xylulose <=> ADP + D-Xylulose 5-phosphate (R01639, EC 2.7.1.17). Catalysed by xylulokinase: 106751090.

[Further reactions]
D-Glucose 1-phosphate => UDP-glucose. UTP + D-Glucose 1-phosphate <=> Diphosphate + UDP-glucose (R00289, EC 2.7.7.9). Catalysed by UTP--glucose-1-phosphate uridylyltransferase: UGP (106746842).
D-Xylose => D-Xylonolactone. D-Xylose + NADP+ <=> D-Xylonolactone + NADPH + H+ (R01430, EC 1.1.1.179). Catalysed by dihydrodiol dehydrogenase / D-xylose 1-dehydrogenase (NADP): 106741522.
D-Ribulose 5-phosphate <=> D-Xylulose 5-phosphate (R01529, EC 5.1.3.1). Catalysed by ribulose-phosphate 3-epimerase: Rpe (106740587).
D-Ribulose <=> D-Ribulose 5-phosphate. ATP + D-Ribulose <=> ADP + D-Ribulose 5-phosphate (R01526, EC 2.7.1.47). Catalysed by D-ribulokinase: 106747024.

This pathway is Pentose and glucuronate interconversions - Dinoponera quadriceps.
KEGG pathway dqu00040
Class: Metabolism > Carbohydrate metabolism
